Aminoacyl-tRNA biosynthesis - Lentzea guizhouensis
KEGG pathway led00970
Organism: Lentzea guizhouensis (Prokaryotes > Bacteria > Actinomycetota > Lentzea)
Projected from a reference pathway through KEGG orthologs, so not all of it need apply to this organism.
Class: Genetic Information Processing > Translation

Reactions:
- L-Tyrosine => L-Tyrosyl-tRNA(Tyr). ATP + L-Tyrosine + tRNA(Tyr) <=> AMP + Diphosphate + L-Tyrosyl-tRNA(Tyr) (R02918, EC 6.1.1.1). Catalysed by tyrosyl-tRNA synthetase: BBK82_24650.
- L-Alanine => L-Alanyl-tRNA. ATP + L-Alanine + tRNA(Ala) <=> AMP + Diphosphate + L-Alanyl-tRNA (R03038, EC 6.1.1.7). Catalysed by alanyl-tRNA synthetase: BBK82_46045.
- L-Arginine => L-Arginyl-tRNA(Arg). ATP + L-Arginine + tRNA(Arg) <=> AMP + Diphosphate + L-Arginyl-tRNA(Arg) (R03646, EC 6.1.1.19). Catalysed by arginyl-tRNA synthetase: BBK82_20540, BBK82_25390.
- L-Asparaginyl-tRNA(Asn) => L-Aspartyl-tRNA(Asn). L-Asparaginyl-tRNA(Asn) + L-Glutamate + Orthophosphate + ADP <=> L-Aspartyl-tRNA(Asn) + L-Glutamine + ATP + H2O (R04212, EC 6.3.5.6). Catalysed by aspartyl-tRNA(Asn)/glutamyl-tRNA(Gln) amidotransferase subunit A: BBK82_21360; aspartyl-tRNA(Asn)/glutamyl-tRNA(Gln) amidotransferase subunit B: BBK82_21370; aspartyl-tRNA(Asn)/glutamyl-tRNA(Gln) amidotransferase subunit C: BBK82_21355.
- L-Cysteine => L-Cysteinyl-tRNA(Cys). ATP + L-Cysteine + tRNA(Cys) <=> AMP + Diphosphate + L-Cysteinyl-tRNA(Cys) (R03650, EC 6.1.1.16). Catalysed by cysteinyl-tRNA synthetase: BBK82_12300.
- Glutaminyl-tRNA => L-Glutamyl-tRNA(Gln). Glutaminyl-tRNA + L-Glutamate + Orthophosphate + ADP <=> L-Glutamyl-tRNA(Gln) + L-Glutamine + ATP + H2O (R03905, EC 6.3.5.7). Catalysed by aspartyl-tRNA(Asn)/glutamyl-tRNA(Gln) amidotransferase subunit A: BBK82_21360; aspartyl-tRNA(Asn)/glutamyl-tRNA(Gln) amidotransferase subunit B: BBK82_21370; aspartyl-tRNA(Asn)/glutamyl-tRNA(Gln) amidotransferase subunit C: BBK82_21355.
- Glycine => Glycyl-tRNA(Gly). ATP + Glycine + tRNA(Gly) <=> AMP + Diphosphate + Glycyl-tRNA(Gly) (R03654, EC 6.1.1.14). Catalysed by glycyl-tRNA synthetase: BBK82_03830; glycyl-tRNA synthetase: BBK82_05980.
- L-Histidine => L-Histidyl-tRNA(His). ATP + L-Histidine + tRNA(His) <=> AMP + Diphosphate + L-Histidyl-tRNA(His) (R03655, EC 6.1.1.21). Catalysed by histidyl-tRNA synthetase: BBK82_25735.
- L-Isoleucine => L-Isoleucyl-tRNA(Ile). ATP + L-Isoleucine + tRNA(Ile) <=> AMP + Diphosphate + L-Isoleucyl-tRNA(Ile) (R03656, EC 6.1.1.5). Catalysed by isoleucyl-tRNA synthetase: BBK82_23040, BBK82_37430.
- L-Leucine => L-Leucyl-tRNA. ATP + L-Leucine + tRNA(Leu) <=> AMP + Diphosphate + L-Leucyl-tRNA (R03657, EC 6.1.1.4). Catalysed by leucyl-tRNA synthetase: BBK82_14650.
- L-Lysine => L-Lysyl-tRNA. ATP + L-Lysine + tRNA(Lys) <=> AMP + Diphosphate + L-Lysyl-tRNA (R03658, EC 6.1.1.6). Catalysed by lysyl-tRNA synthetase, class II: BBK82_12480, BBK82_08700.
- L-Methionine => L-Methionyl-tRNA. ATP + L-Methionine + tRNA(Met) <=> AMP + Diphosphate + L-Methionyl-tRNA (R03659, EC 6.1.1.10). Catalysed by methionyl-tRNA synthetase: BBK82_10505.
- L-Methionyl-tRNA + 10-Formyltetrahydrofolate <=> Tetrahydrofolate + N-Formylmethionyl-tRNA (R03940, EC 2.1.2.9). Catalysed by methionyl-tRNA formyltransferase: BBK82_05310, BBK82_23945, BBK82_45770.
- L-Phenylalanine => L-Phenylalanyl-tRNA(Phe). ATP + L-Phenylalanine + tRNA(Phe) <=> AMP + Diphosphate + L-Phenylalanyl-tRNA(Phe) (R03660, EC 6.1.1.20). Catalysed by phenylalanyl-tRNA synthetase alpha chain: BBK82_22310, BBK82_24540; phenylalanyl-tRNA synthetase beta chain: BBK82_24545.
- L-Proline => L-Prolyl-tRNA(Pro). ATP + L-Proline + tRNA(Pro) <=> AMP + Diphosphate + L-Prolyl-tRNA(Pro) (R03661, EC 6.1.1.15). Catalysed by prolyl-tRNA synthetase: BBK82_22465.
- L-Serine => L-Seryl-tRNA(Ser). ATP + L-Serine + tRNA(Ser) <=> AMP + Diphosphate + L-Seryl-tRNA(Ser) (R03662, EC 6.1.1.11). Catalysed by seryl-tRNA synthetase: BBK82_13835.
- L-Threonine => L-Threonyl-tRNA(Thr). ATP + L-Threonine + tRNA(Thr) <=> AMP + Diphosphate + L-Threonyl-tRNA(Thr) (R03663, EC 6.1.1.3). Catalysed by threonyl-tRNA synthetase: BBK82_27055.
- L-Tryptophan => L-Tryptophanyl-tRNA(Trp). ATP + L-Tryptophan + tRNA(Trp) <=> AMP + Diphosphate + L-Tryptophanyl-tRNA(Trp) (R03664, EC 6.1.1.2). Catalysed by tryptophanyl-tRNA synthetase: BBK82_18470, BBK82_09725.
- L-Valine => L-Valyl-tRNA(Val). ATP + L-Valine + tRNA(Val) <=> AMP + Diphosphate + L-Valyl-tRNA(Val) (R03665, EC 6.1.1.9). Catalysed by valyl-tRNA synthetase: BBK82_04570.
- L-Aspartate => L-Aspartyl-tRNA(Asp). tRNA(Asp) + L-Aspartate + ATP <=> L-Aspartyl-tRNA(Asp) + Diphosphate + AMP (R05577, EC 6.1.1.12). Catalysed by aspartyl-tRNA synthetase: BBK82_25855.
- L-Glutamate => L-Glutamyl-tRNA(Glu). tRNA(Glu) + L-Glutamate + ATP <=> L-Glutamyl-tRNA(Glu) + Diphosphate + AMP (R05578, EC 6.1.1.17). Catalysed by glutamyl-tRNA synthetase: BBK82_46900.
- L-Serine => L-Seryl-tRNA(Sec). ATP + L-Serine + tRNA(Sec) <=> AMP + Diphosphate + L-Seryl-tRNA(Sec) (R08218, EC 6.1.1.11). Catalysed by seryl-tRNA synthetase: BBK82_13835.

Other genes on the map:
- BBK82_14470: tRNA-Ala [K14218]
- BBK82_08310: tRNA-Ala [K14218]
- BBK82_10820: tRNA-Ala [K14218]
- BBK82_18245: tRNA-Arg [K14219]
- BBK82_13495: tRNA-Arg [K14219]
- BBK82_20510: tRNA-Arg [K14219]
- BBK82_11035: tRNA-Arg [K14219]
- BBK82_05200: tRNA-Arg [K14219]
- BBK82_03745: tRNA-Asn [K14220]
- BBK82_16485: tRNA-Asp [K14221]
- BBK82_26700: tRNA-Cys [K14222]
- BBK82_21510: tRNA-Gln [K14223]
- BBK82_29480: tRNA-Gln [K14223]
- BBK82_10405: tRNA-Gln [K14223]
- BBK82_21515: tRNA-Glu [K14224]
- BBK82_16480: tRNA-Glu [K14224]
- BBK82_25355: tRNA-Glu [K14224]
- BBK82_14175: tRNA-Gly [K14225]
- BBK82_15370: tRNA-Gly [K14225]
- BBK82_04730: tRNA-Gly [K14225]
- BBK82_26695: tRNA-Gly [K14225]
- BBK82_26710: tRNA-Gly [K14225]
- BBK82_05545: tRNA-His [K14226]
- BBK82_14475: tRNA-Ile [K14227]
- BBK82_14370: tRNA-Leu [K14228]
- BBK82_06035: tRNA-Leu [K14228]
- BBK82_23705: tRNA-Leu [K14228]
- BBK82_10175: tRNA-Leu [K14228]
- BBK82_08820: tRNA-Leu [K14228]
- BBK82_27710: tRNA-Leu [K14228]
- BBK82_36105: tRNA-Leu [K14228]
- BBK82_04205: tRNA-Leu [K14228]
- BBK82_05560: tRNA-Lys [K14229]
- BBK82_05620: tRNA-Lys [K14229]
- BBK82_16375: tRNA-Lys [K14229]
- BBK82_18240: tRNA-Lys [K14229]
- BBK82_08450: tRNA-Met [K14230]
- BBK82_03045: tRNA-Met [K14230]
- BBK82_08445: tRNA-Met [K14230]
- BBK82_17345: tRNA-Met [K14230]
- BBK82_04210: tRNA-Phe [K14231]
- BBK82_16490: tRNA-Phe [K14231]
- BBK82_13180: tRNA-Pro [K14232]
- BBK82_00540: tRNA-Pro [K14232]
- BBK82_04725: tRNA-Pro [K14232]
- BBK82_13355: tRNA-Ser [K14233]
- BBK82_13500: tRNA-Ser [K14233]
- BBK82_13375: tRNA-Ser [K14233]
- BBK82_13590: tRNA-Ser [K14233]
- BBK82_17340: tRNA-Thr [K14234]
- BBK82_12225: tRNA-Thr [K14234]
- BBK82_12680: tRNA-Thr [K14234]
- BBK82_17365: tRNA-Trp [K14235]
- BBK82_17290: tRNA-Tyr [K14236]
- BBK82_05425: tRNA-Val [K14237]
- BBK82_26665: tRNA-Val [K14237]
- BBK82_02705: tRNA-Val [K14237]
- BBK82_26705: tRNA-Val [K14237]
- BBK82_26715: tRNA-Val [K14237]
- BBK82_30740: tRNA-Sec [K14238]
